Glycolysis / Gluconeogenesis in Candidatus Methanomassiliicoccus intestinalis Issoire-Mx1
Subsystem of KBase model GCF_000404225.1, a genome-scale metabolic model of Candidatus Methanomassiliicoccus intestinalis Issoire-Mx1. It holds 11 reactions and 11 genes.
The model file names no subsystems; reactions are grouped by the subsystem or pathway that their identifiers have in BiGG, VMH, KEGG or MetaCyc, so a group may be only a fragment of its pathway.

reaction | equation | compartment | EC | gene rule | PMID
rxn00506_c0: Acetaldehyde:NAD+ oxidoreductase | H2O + NAD + Acetaldehyde -> NADH + Acetate + 2 H+ | cytosol | 1.2.1.3, 1.2.1.5 | H729_RS08120 | -
rxn00175_c0: Acetate:CoA ligase (AMP-forming) | ATP + CoA + Acetate <-> PPi + AMP + Acetyl-CoA + H+ | cytosol | 6.2.1.1 | acsA [H729_RS00750] | -
rxn02380_c0: beta-D-Glucose 6-phosphate ketol-isomerase | beta-D-Glucose 6-phosphate <-> D-fructose-6-phosphate | cytosol | 5.3.1.9 | H729_RS03820 | -
rxn01106_c0: 2-Phospho-D-glycerate 2,3-phosphomutase | 2-Phospho-D-glycerate <-> 3-Phosphoglycerate | cytosol | 5.4.2.1, 5.4.2.11, 5.4.2.12 | H729_RS05980 | -
rxn01100_c0: ATP:3-phospho-D-glycerate 1-phosphotransferase | ATP + 3-Phosphoglycerate <-> ADP + 1,3-Bisphospho-D-glycerate | cytosol | 2.7.2.3 | H729_RS01100 | -
rxn00781_c0: D-Glyceraldehyde-3-phosphate:NAD+ oxidoreductase(phosphorylating) | NAD + Phosphate + Glyceraldehyde3-phosphate <-> NADH + H+ + 1,3-Bisphospho-D-glycerate | cytosol | 1.2.1.12, 1.2.1.59 | H729_RS01075 | -
rxn00782_c0: D-Glyceraldehyde-3-phosphate:NADP+ oxidoreductase(phosphorylating) | NADPH + H+ + 1,3-Bisphospho-D-glycerate -> NADP + Phosphate + Glyceraldehyde3-phosphate | cytosol | 1.2.1.13, 1.2.1.59 | H729_RS01075 | -
rxn00747_c0: D-glyceraldehyde-3-phosphate aldose-ketose-isomerase | Glyceraldehyde3-phosphate <-> Glycerone-phosphate | cytosol | 5.3.1.1 | tpiA [H729_RS05660] | -
rxn00011_c0: pyruvate:thiamin diphosphate acetaldehydetransferase (decarboxylating) | Pyruvate + TPP + H+ -> CO2 + 2-Hydroxyethyl-ThPP | cytosol | 1.2.4.1, 2.2.1.6, 4.1.1.1 | H729_RS01080 and ilvB [H729_RS05750] and ilvN [H729_RS05755] | -
rxn00459_c0: 2-phospho-D-glycerate hydro-lyase (phosphoenolpyruvate-forming) | 2-Phospho-D-glycerate <-> H2O + Phosphoenolpyruvate | cytosol | 4.2.1.11 | eno [H729_RS03875] | -
rxn00704_c0: alpha-D-Glucose 1-phosphate 1,6-phosphomutase | D-glucose-6-phosphate -> Glucose-1-phosphate | cytosol | 5.4.2.2, 5.4.2.5 | - | -